MapMan bin: RNA biosynthesis > organelle machinery > RNA polymerase activities > plastid-encoded RNA polymerase (PEP) complex > regulatory co-factor components > component TAC15
Species: Spirodela polyrhiza
Database: MapMan bin assignment (PLAZA 5.0)
Identifier: 15.6.1.2.3.5
Parent bin: RNA biosynthesis > organelle machinery > RNA polymerase activities > plastid-encoded RNA polymerase (PEP) complex > regulatory co-factor components

Genes assigned to this bin (1):
- Spipo1G0057500
